Pathway: Tyrosine metabolism - Guillardia theta
KEGG pathway gtt00350
Organism: Guillardia theta (Eukaryotes > Protists > other Eukaryota > Cryptomonads)
The steps and any description are KEGG's general ones. This genome's genes are matched to them by orthology.
Class: Metabolism > Amino acid metabolism

Tyrosine degradation, tyrosine => homogentisate (module M00044, partly present)
(1) L-Tyrosine <=> 3-(4-Hydroxyphenyl)pyruvate. L-Tyrosine + 2-Oxoglutarate <=> 3-(4-Hydroxyphenyl)pyruvate + L-Glutamate (R00734, EC 2.6.1.1, 2.6.1.9). Catalysed by aspartate aminotransferase, chloroplastic: GUITHDRAFT_83779; histidinol-phosphate aminotransferase: GUITHDRAFT_151027; aspartate aminotransferase, cytoplasmic: GUITHDRAFT_158574, GUITHDRAFT_64004; aspartate aminotransferase, mitochondrial: GUITHDRAFT_97799.
(2) 3-(4-Hydroxyphenyl)pyruvate => Homogentisate. 3-(4-Hydroxyphenyl)pyruvate + Oxygen <=> Homogentisate + CO2 (R02521, EC 1.13.11.27). Catalysed by 4-hydroxyphenylpyruvate dioxygenase: GUITHDRAFT_158976.
(3) Homogentisate => 4-Maleylacetoacetate. Homogentisate + Oxygen <=> 4-Maleylacetoacetate (R02519, EC 1.13.11.5). Catalysed by homogentisate 1,2-dioxygenase: GUITHDRAFT_159750.
(4) 4-Maleylacetoacetate <=> 4-Fumarylacetoacetate (R03181, EC 5.2.1.2). Catalysed by maleylacetoacetate isomerase: GUITHDRAFT_154023.
(5) 4-Fumarylacetoacetate => Acetoacetate + Fumarate. Acetoacetate + Fumarate <=> 4-Fumarylacetoacetate + H2O (R01364, EC 3.7.1.2). Catalysed by fumarylacetoacetase: GUITHDRAFT_158280.

Further reactions
* 3,4-Dihydroxyphenylacetate => Homovanillate. S-Adenosyl-L-methionine + 3,4-Dihydroxyphenylacetate <=> S-Adenosyl-L-homocysteine + Homovanillate (R03304, EC 2.1.1.6). Catalysed by catechol O-methyltransferase: GUITHDRAFT_61079.
* 3-Fumarylpyruvate => Pyruvate + Fumarate. 3-Fumarylpyruvate + H2O <=> Fumarate + Pyruvate (R01085, EC 3.7.1.5). Catalysed by acylpyruvate hydrolase: GUITHDRAFT_160029.
* 3-(4-Hydroxyphenyl)pyruvate <=> 2-Hydroxy-3-(4-hydroxyphenyl)propenoate (R03342, EC 5.3.2.1). Catalysed by phenylpyruvate tautomerase: GUITHDRAFT_76592, GUITHDRAFT_83763.
* Dopamine => 3-Methoxytyramine. S-Adenosyl-L-methionine + Dopamine <=> S-Adenosyl-L-homocysteine + 3-Methoxytyramine (R04301, EC 2.1.1.6). Catalysed by catechol O-methyltransferase: GUITHDRAFT_61079.
* 3,4-Dihydroxymandelate <=> 3-Methoxy-4-hydroxymandelate. S-Adenosyl-L-methionine + 3,4-Dihydroxymandelate <=> S-Adenosyl-L-homocysteine + 3-Methoxy-4-hydroxymandelate (R04887, EC 2.1.1.6). Catalysed by catechol O-methyltransferase: GUITHDRAFT_61079.
* L-Noradrenaline => L-Normetanephrine. S-Adenosyl-L-methionine + L-Noradrenaline <=> S-Adenosyl-L-homocysteine + L-Normetanephrine (R02534, EC 2.1.1.6). Catalysed by catechol O-methyltransferase: GUITHDRAFT_61079.
* L-Adrenaline => L-Metanephrine. S-Adenosyl-L-methionine + L-Adrenaline <=> S-Adenosyl-L-homocysteine + L-Metanephrine (R02920, EC 2.1.1.6). Catalysed by catechol O-methyltransferase: GUITHDRAFT_61079.
* 3,4-Dihydroxyphenylethyleneglycol <=> 3,4-Dihydroxymandelaldehyde. 3,4-Dihydroxyphenylethyleneglycol + NAD+ <=> 3,4-Dihydroxymandelaldehyde + NADH + H+ (R04880, EC 1.1.1.1). Catalysed by S-(hydroxymethyl)glutathione dehydrogenase / alcohol dehydrogenase: GUITHDRAFT_96450.
* 3,4-Dihydroxyphenylethyleneglycol => 3-Methoxy-4-hydroxyphenylethyleneglycol. S-Adenosyl-L-methionine + 3,4-Dihydroxyphenylethyleneglycol <=> S-Adenosyl-L-homocysteine + 3-Methoxy-4-hydroxyphenylethyleneglycol (R04881, EC 2.1.1.6). Catalysed by catechol O-methyltransferase: GUITHDRAFT_61079.
